A KEGG organism pathway
Organism: Sporomusa ovata (Prokaryotes > Bacteria > other Bacillota > Sporomusa)
Derived from the reference map by orthology, which does not show that the pathway is active here.
Only part of this genome's gene assignments is listed here.

Reactions:
UDP-alpha-D-galactose <=> UDP-glucose. UDP-glucose <=> UDP-alpha-D-galactose (R00291, EC 5.1.3.2). Catalysed by UDP-glucose 4-epimerase: galE (SOV_40270).
D-Tagatose 6-phosphate <=> D-Tagatose 1,6-bisphosphate. D-Tagatose 6-phosphate + ATP <=> D-Tagatose 1,6-bisphosphate + ADP (R03236, EC 2.7.1.11). Catalysed by 6-phosphofructokinase 1: pfkA (SOV_07700); ATP-dependent phosphofructokinase / diphosphate-dependent phosphofructokinase: pfkA1 (SOV_03750), pfp (SOV_20010).
D-Tagatose 6-phosphate <=> D-Tagatose 1,6-bisphosphate. CTP + D-Tagatose 6-phosphate <=> CDP + D-Tagatose 1,6-bisphosphate (R03237, EC 2.7.1.11). Catalysed by 6-phosphofructokinase 1: pfkA.
D-Tagatose 6-phosphate <=> D-Tagatose 1,6-bisphosphate. UTP + D-Tagatose 6-phosphate <=> UDP + D-Tagatose 1,6-bisphosphate (R03238, EC 2.7.1.11). Catalysed by 6-phosphofructokinase 1: pfkA.
D-Tagatose 6-phosphate <=> D-Tagatose 1,6-bisphosphate. ITP + D-Tagatose 6-phosphate <=> IDP + D-Tagatose 1,6-bisphosphate (R03239, EC 2.7.1.11). Catalysed by 6-phosphofructokinase 1: pfkA.
alpha-D-Glucose <=> alpha-D-Glucose 6-phosphate. ATP + alpha-D-Glucose <=> ADP + alpha-D-Glucose 6-phosphate (R01786, EC 2.7.1.1). Catalysed by hexokinase: SOV_37160.
D-Glucose 1-phosphate <=> UDP-glucose. UTP + D-Glucose 1-phosphate <=> Diphosphate + UDP-glucose (R00289, EC 2.7.7.9). Catalysed by UTP--glucose-1-phosphate uridylyltransferase: gtaB_1 (SOV_40070), gtaB_2 (SOV_40380).
D-Glucose 1-phosphate <=> alpha-D-Glucose 6-phosphate (R00959, EC 5.4.2.2). Catalysed by phosphomannomutase / phosphoglucomutase: algC_2 (SOV_45730).

Name of this pathway: Galactose metabolism - Sporomusa ovata
KEGG pathway sova00052
Class: Metabolism > Carbohydrate metabolism
